IMP biosynthesis via salvage pathway in Streptomonospora nanhaiensis

Class: Purine metabolism. Proteins placed by automatic annotation (unreviewed entries).

Sub-pathway: IMP from hypoxanthine
Step 1 of 1: hypoxanthine phosphoribosyltransferase (EC 2.4.2.8). Genes: HNR12_002716 (A0A853BLJ9)
  IMP + diphosphate = hypoxanthine + 5-phospho-alpha-D-ribose 1-diphosphate [RHEA:17973]
  GMP + diphosphate = guanine + 5-phospho-alpha-D-ribose 1-diphosphate [RHEA:25424]
